Polypeptide chain elongation in Indolivaga macrotermitis

Class: Protein biosynthesis. Proteins placed by automatic annotation (unreviewed entries).

Other members. Genes: efp (SAMN05444362_10997, A0A1M5DYX3)
